Organism: Cuscuta campestris. Proteins placed by automatic annotation (unreviewed entries).

Sub-pathway: CO(2) and NH(3) from urea (urease route)
Step 1 of 1: urease (EC 3.5.1.5). Genes: CCAM_LOCUS11689 (A0A484KW04)
  urea + 2 H2O + H(+) = hydrogencarbonate + 2 NH4(+) [RHEA:20557]

Not placed at a step:
Other members. Genes: CCAM_LOCUS13247 (A0A484L569)

Pathway: urea degradation (nitrogen metabolism) in Cuscuta campestris.
